Organism: Nitrosomonas mobilis. Proteins placed by automatic annotation (unreviewed entries).

Member: 6-carboxytetrahydropterin synthase (EC 4.1.2.50). Genes: NSMM_260068 (A0A1G5SC98)
  7,8-dihydroneopterin 3'-triphosphate + H2O = 6-carboxy-5,6,7,8-tetrahydropterin + triphosphate + acetaldehyde + 2 H(+) [RHEA:27966]
Member: 7-carboxy-7-deazaguanine synthase (EC 4.3.99.3). Genes: queE (NSMM_350035, A0A1G5SF44)
  6-carboxy-5,6,7,8-tetrahydropterin + H(+) = 7-carboxy-7-carbaguanine + NH4(+) [RHEA:27974]
Member: 7-cyano-7-deazaguanine synthase (EC 6.3.4.20). Genes: queC (NSMM_350034, A0A1G5SE90)
  7-carboxy-7-carbaguanine + NH4(+) + 2 ATP = 7-cyano-7-carbaguanine + 2 AMP + 2 diphosphate + 2 H(+) [RHEA:27982]

Pathway: 7-cyano-7-deazaguanine biosynthesis (purine metabolism) in Nitrosomonas mobilis.
